Organism: Thermothielavioides terrestris NRRL 8126. Proteins placed by automatic annotation (unreviewed entries).

Sub-pathway: dimethylallyl diphosphate from isopentenyl diphosphate
Step 1 of 1: isopentenyl-diphosphate Delta-isomerase (EC 5.3.3.2). Genes: THITE_66557 (G2R3X5)
  isopentenyl diphosphate = dimethylallyl diphosphate [RHEA:23284]

Pathway: dimethylallyl diphosphate biosynthesis (isoprenoid biosynthesis) in Thermothielavioides terrestris NRRL 8126.
